L-phenylalanine biosynthesis in Hydrogenobacter hydrogenophilus

Class: Amino-acid biosynthesis. Proteins placed by automatic annotation (unreviewed entries).

Sub-pathway: phenylpyruvate from prephenate
Step 1 of 1: prephenate dehydratase (EC 4.2.1.51); chorismate mutase (EC 5.4.99.5). Genes: SAMN06265353_1271 (A0A285P009)
  prephenate + H(+) = 3-phenylpyruvate + CO2 + H2O [RHEA:21648]
  chorismate = prephenate [RHEA:13897]
